Organism: Digitaria exilis
Source: MapMan bin assignment (PLAZA 5.0)

Cytosolic (6):
Dexi1A01G0026670, Dexi1B01G0025480, Dexi9A01G0011370, Dexi9A01G0042550, Dexi9B01G0010910, Dexi9B01G0041660

Plastidial (2):
Dexi7A01G0021660, Dexi7B01G0022340

MapMan bin: Nutrient uptake > nitrogen assimilation > ammonium assimilation > glutamine synthetase activities
Identifier: 25.1.4.1
Parent bin: Nutrient uptake > nitrogen assimilation > ammonium assimilation
Child terms with annotated genes: Nutrient uptake > nitrogen assimilation > ammonium assimilation > glutamine synthetase activities > cytosolic glutamine synthetase (GLN1) (6); Nutrient uptake > nitrogen assimilation > ammonium assimilation > glutamine synthetase activities > plastidial glutamine synthetase (GLN2) (2)
